Lelliottia_amnigena_S16_bc16_testmultiplegenomes (TheMEMOLab/SalmonMicrobialGenomeAtlas_SMGA): Pyrimidine synthesis
Organism: Lelliottia amnigena
22 reactions and 10 genes.

- 2 ATP + L-glutamine + H2O + Bicarbonate → 2 ADP + Carbamoyl phosphate + L-glutamate + 2 H+ + phosphate in the cytosol. Carbamoyl-Phosphate Synthase (Glutamine-Hydrolysing) (EC 6.3.5.5), encoded by Lelliottia_amnigena_S16_bc16__testmultiplegenomes.RAST.CDS.1726 and Lelliottia_amnigena_S16_bc16__testmultiplegenomes.RAST.CDS.1727.
- L-aspartate + Carbamoyl phosphate → N-Carbamoyl-L-aspartate + H+ + phosphate in the cytosol. aspartate carbamoyltransferase (EC 2.1.3.2), encoded by Lelliottia_amnigena_S16_bc16__testmultiplegenomes.RAST.CDS.1890 or Lelliottia_amnigena_S16_bc16__testmultiplegenomes.RAST.CDS.1891.
- (S)-dihydroorotate + H2O ⇌ N-Carbamoyl-L-aspartate + H+ in the cytosol. Dihydroorotase (EC 3.5.2.3), encoded by Lelliottia_amnigena_S16_bc16__testmultiplegenomes.RAST.CDS.708.
- ATP + L-glutamine + H2O + UTP → ADP + CTP + L-glutamate + 2 H+ + phosphate in the cytosol. CTP Synthase (Glutamine) (EC 6.3.4.2), encoded by Lelliottia_amnigena_S16_bc16__testmultiplegenomes.RAST.CDS.3429.
- (S)-dihydroorotate + Ubiquinone-8 → Orotate + Ubiquinol-8 in the cytosol. dihydoorotic acid dehydrogenase (quinone8), encoded by Lelliottia_amnigena_S16_bc16__testmultiplegenomes.RAST.CDS.836.
- Orotate + 5-Phospho-alpha-D-ribose 1-diphosphate → Orotidine 5-phosphate + Diphosphate in the cytosol. Orotidine-5-phosphate pyrophosphate phosphoribosyltransferase, encoded by Lelliottia_amnigena_S16_bc16__testmultiplegenomes.RAST.CDS.2278.
- H+ + Orotidine 5-phosphate → CO2 + UMP in the cytosol. Orotidine-5-Phosphate Decarboxylase (EC 4.1.1.23), encoded by Lelliottia_amnigena_S16_bc16__testmultiplegenomes.RAST.CDS.4705.
- (S)-dihydroorotate + Menaquinone 8 → Menaquinol 8 + Orotate in the cytosol. dihydroorotic acid (menaquinone-8), encoded by Lelliottia_amnigena_S16_bc16__testmultiplegenomes.RAST.CDS.836.
- ATP + Uridine → ADP + H+ + UMP in the cytosol. Uridine Kinase (ATP:Uridine) (EC 2.7.1.213, 2.7.1.48), encoded by Lelliottia_amnigena_S16_bc16__testmultiplegenomes.RAST.CDS.4134.
- Cytidine + dCTP → CMP + dCDP + H+ in the cytosol. cytidine kinase (dCTP:Cytidine), encoded by Lelliottia_amnigena_S16_bc16__testmultiplegenomes.RAST.CDS.4134.
- Cytidine + dUTP → CMP + dUDP + H+ in the cytosol. cytidine kinase (dUTP:Cytidine), encoded by Lelliottia_amnigena_S16_bc16__testmultiplegenomes.RAST.CDS.4134.
- Cytidine + dATP → CMP + dADP + H+ in the cytosol. cytidine kinase (dATP:Cytidine), encoded by Lelliottia_amnigena_S16_bc16__testmultiplegenomes.RAST.CDS.4134.
- Cytidine + dGTP → CMP + dGDP + H+ in the cytosol. cytidine kinase (dGTP:Cytidine), encoded by Lelliottia_amnigena_S16_bc16__testmultiplegenomes.RAST.CDS.4134.
- Cytidine + dTTP → CMP + dTDP + H+ in the cytosol. cytidine kinase (dTTP:Cytidine), encoded by Lelliottia_amnigena_S16_bc16__testmultiplegenomes.RAST.CDS.4134.
- GTP + Uridine → GDP + H+ + UMP in the cytosol. uridine kinase (GTP:Uridine) (EC 2.7.1.48), encoded by Lelliottia_amnigena_S16_bc16__testmultiplegenomes.RAST.CDS.4134.
- ITP(3-) + Uridine → H+ + IDP(3-) + UMP in the cytosol. uridine kinase (ITP:Uridine) (EC 2.7.1.48), encoded by Lelliottia_amnigena_S16_bc16__testmultiplegenomes.RAST.CDS.4134.
- Uridine + UTP → H+ + UDP + UMP in the cytosol. uridine kinase (UTP:Uridine), encoded by Lelliottia_amnigena_S16_bc16__testmultiplegenomes.RAST.CDS.4134.
- dCTP + Uridine → dCDP + H+ + UMP in the cytosol. uridine kinase (dCTP:Uridine), encoded by Lelliottia_amnigena_S16_bc16__testmultiplegenomes.RAST.CDS.4134.
- dUTP + Uridine → dUDP + H+ + UMP in the cytosol. uridine kinase (dUTP:Uridine), encoded by Lelliottia_amnigena_S16_bc16__testmultiplegenomes.RAST.CDS.4134.
- dATP + Uridine → dADP + H+ + UMP in the cytosol. uridine kinase (dATP:Uridine), encoded by Lelliottia_amnigena_S16_bc16__testmultiplegenomes.RAST.CDS.4134.
- dGTP + Uridine → dGDP + H+ + UMP in the cytosol. uridine kinase (dGTP:Uridine), encoded by Lelliottia_amnigena_S16_bc16__testmultiplegenomes.RAST.CDS.4134.
- dTTP + Uridine → dTDP + H+ + UMP in the cytosol. uridine kinase (dTTP:Uridine), encoded by Lelliottia_amnigena_S16_bc16__testmultiplegenomes.RAST.CDS.4134.

Genes: Lelliottia_amnigena_S16_bc16__testmultiplegenomes.RAST.CDS.1890, Lelliottia_amnigena_S16_bc16__testmultiplegenomes.RAST.CDS.1891, Lelliottia_amnigena_S16_bc16__testmultiplegenomes.RAST.CDS.1726, Lelliottia_amnigena_S16_bc16__testmultiplegenomes.RAST.CDS.1727, Lelliottia_amnigena_S16_bc16__testmultiplegenomes.RAST.CDS.3429, Lelliottia_amnigena_S16_bc16__testmultiplegenomes.RAST.CDS.836, Lelliottia_amnigena_S16_bc16__testmultiplegenomes.RAST.CDS.708, Lelliottia_amnigena_S16_bc16__testmultiplegenomes.RAST.CDS.4705, Lelliottia_amnigena_S16_bc16__testmultiplegenomes.RAST.CDS.2278, Lelliottia_amnigena_S16_bc16__testmultiplegenomes.RAST.CDS.4134